Organism: Triticum turgidum
Source: MapMan bin assignment (PLAZA 5.0)

Genes assigned to this bin (2):
- TRITD6Av1G214540
- TRITD6Bv1G212980

MapMan bin: Redox homeostasis > thiol-based redox regulation > thioredoxin activities > plastidial thioredoxin (CDSP32)
Identifier: 10.4.3.10
Parent bin: Redox homeostasis > thiol-based redox regulation > thioredoxin activities
